# Protein translocation > mitochondrion > outer mitochondrion membrane TOM translocation system > receptor component Tom20

Organism: Lotus japonicus
Source: MapMan bin assignment (MapMan store resource 543)

Genes assigned to this bin (1):
- lotjagi2g1v0089400

Identifier: 23.2.1.3
Parent bin: Protein translocation > mitochondrion > outer mitochondrion membrane TOM translocation system
